Sulfur relay system - Flagellimonas maritima
KEGG pathway spon04122
Organism: Flagellimonas maritima (Prokaryotes > Bacteria > Bacteroidota > Flagellimonas)
Derived from the reference map by orthology, which does not show that the pathway is active here.
Class: Genetic Information Processing > Folding, sorting and degradation

Interactions and regulation (reference wiring, genes placed by orthology):
Key: -> activation, -| inhibition, => induced expression, =| repressed expression, --- binding, -+- dissociation, ..> indirect effect, -/- lost interaction, ... state change.
HME9304_03117 [moaD] --- thiF
HME9304_03117 [moaD] -> moaE
iscS -> thiF

Genes:
iscS (HME9304_00347): Cysteine desulfurase [K04487; EC 2.8.1.7]
mnmA (HME9304_02645): tRNA-specific 2-thiouridylase MnmA [K00566; EC 2.8.1.13]
moaE (HME9304_01843): Molybdopterin synthase [K03635; EC 2.8.1.12]
HME9304_03118: Cyclic pyranopterin phosphate synthase [K03639; EC 4.1.99.22]
HME9304_03117: hypothetical protein [K03636]
thiF (HME9304_03120): Sulfur carrier protein ThiS adenylyltransferase [K21147; EC 2.7.7.80, 2.7.7.-, 2.8.1.11, 2.8.1.-]
moaC (HME9304_01844): Cyclic pyranopterin phosphate synthase [K03637; EC 4.6.1.17]
